MapMan bin: Protein modification > lipidation
Species: Cenchrus purpureus
Database: MapMan bin assignment (PLAZA 5.0)
Identifier: 18.3
Parent bin: Protein modification
Child terms with annotated genes: Protein modification > lipidation > N-terminal myristoylation (2); Protein modification > lipidation > Cys-linked prenylation (15); Protein modification > lipidation > Cys-linked S-acylation (6); Protein modification > lipidation > glycophosphatidylinositol (GPI) anchor addition (48)

Protein modification > lipidation > N-terminal myristoylation (2):
- GWHGAORA044561
- GWHGAORA031902

Protein modification > lipidation > Cys-linked prenylation (15):
- GWHGAORA052784
- GWHGAORA048240
- GWHGAORA028359
- GWHGAORA028327
- GWHGAORA033503
- GWHGAORA063751
- GWHGAORA007570
- GWHGAORA033517
- GWHGAORA041306
- GWHGAORA031682
- GWHGAORA031667
- GWHGAORA020825
- GWHGAORA044730
- GWHGAORA007580
- GWHGAORA044368

Protein modification > lipidation > Cys-linked S-acylation (6):
- GWHGAORA001674
- GWHGAORA057150
- GWHGAORA015612
- GWHGAORA058588
- GWHGAORA015615
- GWHGAORA029333

Protein modification > lipidation > glycophosphatidylinositol (GPI) anchor addition (48):
GWHGAORA008136, GWHGAORA008794, GWHGAORA009034, GWHGAORA012341, GWHGAORA013699, GWHGAORA014431, GWHGAORA014868, GWHGAORA014936, GWHGAORA015896, GWHGAORA017052, GWHGAORA020729, GWHGAORA020731, GWHGAORA024163, GWHGAORA024487, GWHGAORA024520, GWHGAORA024858, GWHGAORA026082, GWHGAORA026177, GWHGAORA029602, GWHGAORA030522, GWHGAORA032059, GWHGAORA033162, GWHGAORA033747, GWHGAORA035283, GWHGAORA037295,
GWHGAORA039228, GWHGAORA041804, GWHGAORA044355, GWHGAORA045870, GWHGAORA046193, GWHGAORA047259, GWHGAORA047271, GWHGAORA047503, GWHGAORA047631, GWHGAORA053306, GWHGAORA054267, GWHGAORA054358, GWHGAORA054397, GWHGAORA056918, GWHGAORA057978, GWHGAORA058871, GWHGAORA058901, GWHGAORA059606, GWHGAORA059887, GWHGAORA060283, GWHGAORA060290, GWHGAORA063631, GWHGAORA063633
